Regulon: LOC103874593 targets (part 1 of 2)
Species: Brassica rapa
Database: PlantRegMap

Genes with the motif in their promoter (2491):
LOC103846770, LOC103833621, LOC103856301, LOC103847692, LOC103868435, LOC103853257, LOC103851313, LOC103833348, LOC103834022, LOC103852251, LOC103834841, LOC103855224, LOC103870046, LOC103851490, LOC103868991, LOC103858703, LOC103860555, LOC103853276, LOC103848703, LOC103840186, LOC103867859, LOC103831101, LOC103853046, LOC103840188, LOC103834996,
LOC103844687, LOC103847404, LOC103871746, LOC103828548, LOC103840936, LOC103872705, LOC103832503, LOC103846501, LOC103862258, LOC103857547, LOC103863606, LOC103861348, LOC103828682, LOC103849168, LOC103869727, LOC103868275, LOC103857002, LOC103848509, LOC103845017, LOC103856412, LOC103857249, LOC103860788, LOC103867765, LOC103841120, LOC103846980,
LOC103833512, LOC103868913, LOC103859987, LOC103839604, LOC103843016, LOC103868323, LOC103865437, LOC103837511, LOC103854961, LOC103841764, LOC103842737, LOC103832680, LOC103852244, LOC103841452, LOC103846774, LOC103854929, LOC103850253, LOC103831454, LOC103867472, LOC103850874, LOC103874523, LOC103834829, LOC103875425, LOC103834934, LOC103863005,
LOC103866432, LOC103873071, LOC103869298, LOC103860271, TRNAA-AGC, LOC103853763, LOC103845064, LOC103857670, LOC103833641, LOC103859586, LOC103830037, LOC103873750, LOC103850191, LOC103840959, LOC103867549, LOC103867791, LOC103868781, LOC103871288, LOC103840248, LOC103860709, LOC103832174, LOC103867010, LOC103841968, LOC103839073, LOC103833288,
TRNAE-CUC, LOC103871798, LOC103830498, LOC103860986, LOC103842458, LOC103842662, LOC103835610, LOC103857447, LOC103871320, LOC103870010, LOC103861343, LOC103828206, LOC103873359, LOC103868331, LOC103838898, LOC103854041, LOC103856302, LOC103859175, LOC103847074, LOC103841436, LOC103827616, LOC103845908, LOC103832270, LOC103860680, LOC103870745,
LOC103828916, LOC103847578, LOC103828123, LOC103838017, LOC103832228, LOC103832564, LOC103837773, LOC103831596, LOC103852435, LOC103858112, TRNAD-GUC, LOC103845536, LOC103845815, LOC103837378, LOC103833199, LOC103856718, LOC103828493, LOC103845111, LOC103828441, LOC103865748, LOC103841896, LOC103866518, LOC103828809, LOC103863907, LOC103874630,
LOC103860263, LOC103837226, LOC103829589, LOC103868004, LOC103832016, LOC103868016, LOC103837944, LOC103861570, LOC103861128, LOC103837187, LOC103845056, LOC103840814, LOC103874011, LOC103839071, LOC103828322, LOC103859900, LOC103845275, LOC103830229, LOC103830828, LOC103844997, LOC103832557, LOC103830479, LOC103834779, LOC103872077, LOC103867455,
LOC103852195, LOC103845058, LOC103844867, LOC103828396, LOC103835303, LOC103860675, LOC103835470, LOC103831872, LOC103837686, LOC103834447, LOC103828391, LOC103867653, LOC103866840, LOC103852807, LOC103830690, LOC103868523, LOC103845293, LOC103852669, LOC103856099, LOC103844386, LOC103873818, LOC103836203, LOC103829661, LOC103834960, LOC103846737,
LOC103866305, LOC103834171, LOC103861410, LOC103841392, LOC103852876, LOC103845475, LOC103837347, LOC103839890, LOC103835144, LOC103842120, LOC103870464, LOC103862927, LOC103868823, LOC103866916, LOC103837455, LOC103844868, LOC103827771, LOC103865709, LOC103835587, LOC103852240, LOC103857450, LOC103839640, LOC103851092, LOC103862872, LOC103872306,
LOC103862350, LOC103865793, LOC103867947, LOC103873076, LOC103868122, LOC103844499, LOC103829951, LOC103865740, LOC103842387, LOC103831192, LOC103847424, LOC103866482, LOC103835858, LOC103838555, LOC103827630, LOC103843060, LOC103828734, LOC103838384, LOC103845708, LOC103858559, LOC103835450, LOC103830745, LOC103852099, LOC103865249, LOC103837690,
LOC103846602, LOC103871347, LOC103847770, LOC103866730, LOC103861679, LOC103863386, LOC103838299, LOC103864038, LOC103857669, LOC103834483, LOC103850737, LOC103858725, LOC103848191, LOC103864292, LOC103831934, LOC103860019, LOC103873688, LOC103858580, LOC103835592, LOC103865747, LOC103846943, LOC103867016, LOC103856744, LOC103858451, LOC103857061,
LOC103830606, LOC103857679, LOC103834021, LOC103853104, LOC103857584, LOC103866607, LOC103866079, LOC103852040, LOC103836617, LOC103869570, LOC103836205, LOC103837158, LOC103837678, LOC103828679, LOC103864829, LOC103838366, LOC103868419, LOC103830592, LOC103849138, LOC103866175, LOC103855431, LOC103871568, LOC103863278, LOC103839543, LOC103851583,
LOC103849758, LOC103828044, LOC103859615, LOC103855944, LOC103830398, LOC103829454, LOC103839015, LOC103835488, LOC103855586, LOC103860068, LOC103831796, LOC103857402, LOC103831294, LOC103837564, LOC103871762, LOC103845542, LOC103844748, LOC103871755, LOC103862846, LOC103866189, LOC103841921, LOC103866530, LOC103843904, LOC103857877, LOC103848747,
LOC103864039, LOC103853692, LOC103864981, LOC103832022, LOC103839514, LOC103856307, LOC103841330, LOC103853189, LOC103840496, LOC103837970, LOC103855169, LOC103858257, LOC103841584, LOC103850493, LOC103861311, LOC103828545, LOC103853196, LOC103868099, LOC103835729, LOC103832870, LOC103836415, LOC103838750, LOC103862882, LOC103859344, LOC103866048,
LOC103851726, LOC103827706, LOC103844932, LOC103836200, LOC103830044, LOC103864054, LOC103859570, LOC103833605, LOC103837733, LOC103865783, LOC103845935, LOC103868586, LOC103832414, LOC103827954, LOC103867705, LOC103862594, LOC103860725, LOC103867826, LOC103853547, LOC103837457, LOC103851189, LOC103874283, LOC103860361, LOC103840371, LOC103861604,
LOC103868036, LOC103859186, LOC103840275, LOC103836133, LOC103857129, LOC103834188, LOC103846856, LOC103834009, LOC103832506, LOC103833063, LOC103839352, LOC103841840, LOC103838382, LOC103832910, LOC103831979, LOC103852421, LOC103860679, LOC103831793, LOC103855884, LOC103859107, LOC103849333, LOC103873257, LOC103862295, LOC103874537, LOC103864186,
LOC103837111, LOC103858879, LOC103846020, LOC103837002, LOC103855298, LOC103830906, LOC103853135, LOC103249166, LOC103861587, LOC103835524, LOC103832565, LOC103855989, LOC103856184, LOC103848428, LOC103829409, LOC103854259, LOC103847420, LOC103865864, LOC103855359, LOC103844366, LOC103875235, LOC103865323, LOC103831756, LOC103845958, LOC103836152,
LOC103842689, LOC103838670, LOC103847210, LOC103833220, LOC103851842, LOC103845659, LOC103831656, LOC103868065, LOC103848363, LOC103870071, LOC103835386, LOC103833154, LOC103868029, LOC103839862, LOC103872903, LOC103852041, TRNAF-GAA, LOC103841582, LOC103875173, LOC103864242, TRNAR-UCG, LOC103850605, LOC103840046, LOC103834192, LOC103874656,
LOC103854355, LOC103859581, LOC103852903, LOC103842129, LOC103861234, LOC103863281, LOC103870106, LOC103843195, LOC103843491, LOC103858771, LOC103850291, LOC103865812, LOC103836256, LOC103860589, LOC103868901, LOC103829526, LOC103861574, LOC103868588, LOC103832015, LOC103840428, LOC103875194, LOC103864484, LOC103851840, LOC103837608, LOC103870271,
LOC103857365, LOC103834455, LOC103854512, LOC103837819, LOC103831222, LOC103873058, LOC103845702, LOC103865885, LOC103868153, LOC103848623, LOC103850341, LOC103871650, LOC103857175, LOC103834260, LOC103865500, LOC103854939, LOC103871754, LOC103841659, LOC103872429, LOC103843710, LOC103870134, LOC103868824, LOC103842673, LOC103864063, LOC103847724,
LOC103855704, LOC103875058, LOC103850900, LOC103840418, LOC103854642, LOC103872782, LOC103836220, LOC103837918, LOC103864311, LOC103842132, LOC103862979, LOC103847261, LOC103850776, LOC103844998, LOC103866975, LOC103827966, LOC103853113, LOC103839265, LOC103854395, LOC103832974, LOC103847270, LOC103829527, LOC103853617, LOC103852786, LOC103839503,
LOC103867390, LOC103839156, LOC103868296, LOC103855361, LOC103831459, LOC103840030, LOC103855917, LOC103833055, LOC103872601, LOC103865531, LOC103835631, LOC103834702, LOC103837112, LOC103844779, LOC103845395, LOC103872497, LOC103869861, LOC103868379, LOC103856692, LOC103842674, LOC103837891, LOC103835983, LOC103853262, LOC103834204, LOC103854191,
LOC103829747, LOC103838149, LOC103839145, LOC103861359, LOC103861076, TRNAR-CCU, LOC103857448, LOC103836604, LOC103863279, LOC103842184, TRNAV-AAC, LOC103858473, LOC103852921, LOC103851410, LOC103853741, LOC103845296, LOC103858581, LOC103830437, LOC103843793, LOC103867933, LOC103860554, LOC103828604, LOC103860930, LOC103866191, LOC103855373,
LOC103838894, LOC103862214, LOC103831710, LOC103848510, LOC103860553, LOC103841762, LOC103872499, LOC103835673, LOC103873738, LOC103842151, LOC103858101, LOC103850171, LOC103830759, LOC103833928, LOC103852281, LOC103856609, LOC103828522, LOC103872767, LOC103829837, LOC103838698, LOC103849274, LOC103829437, LOC103868693, LOC103874354, LOC103868303,
LOC103846369, LOC103836567, LOC103857304, LOC103836030, LOC103844669, LOC103869216, LOC103833799, LOC103855255, LOC103849828, LOC103856545, LOC103847536, LOC103840464, LOC103840779, LOC103853859, LOC103864517, LOC103873169, LOC103859840, LOC103853978, LOC103873104, LOC103835783, LOC103835199, LOC103861418, LOC103836303, LOC103844210, LOC103860678,
LOC103834981, LOC103870409, LOC103828379, LOC103830247, LOC103839340, LOC103842405, LOC103864666, LOC103834773, LOC103830491, LOC103852564, LOC103835614, LOC103840871, LOC103863419, LOC103852211, LOC103873843, LOC103870120, LOC103839707, LOC103859601, LOC103834013, LOC103865665, LOC103841075, LOC103843036, LOC103856534, LOC103856445, LOC103856078,
LOC103866587, LOC103868373, LOC103861516, LOC103840782, LOC103865047, LOC103834853, LOC103837334, LOC103844573, LOC103869206, LOC103862857, LOC103841557, LOC103867589, LOC103839521, LOC103853483, LOC103836570, LOC103844522, LOC103857944, LOC103859890, LOC103870348, LOC103872219, LOC103869105, LOC103852425, LOC103842534, LOC103830453, LOC103855124,
LOC103861308, LOC103872674, LOC103863860, LOC103853530, LOC103853704, LOC103866249, LOC103827539, LOC103841661, LOC103874284, LOC103873349, LOC103833004, LOC103833521, LOC103850273, LOC103829662, LOC103845130, LOC103831244, LOC103836812, LOC103862015, LOC103871475, LOC103832216, LOC103854728, LOC103845857, LOC103829945, LOC103844536, LOC103839020,
LOC103863007, LOC103848125, LOC103840412, LOC103841307, LOC103844062, LOC103849647, LOC103834699, LOC103863108, LOC103862093, LOC103841055, LOC103840897, LOC103864321, LOC103845413, LOC103862364, LOC103858906, LOC103833150, LOC103837592, LOC103866675, LOC103859839, LOC103839200, LOC103840374, LOC103829428, LOC103859531, LOC103841576, LOC103847957,
LOC103863183, LOC103855362, LOC103855872, LOC103858964, LOC103828102, LOC103868489, LOC103868272, LOC103843394, LOC103851503, LOC103856855, TRNAK-CUU, LOC103834961, LOC103855659, LOC103837140, LOC103844821, LOC103851288, LOC103832359, LOC103852636, LOC103846460, LOC103839239, LOC103835069, LOC103830054, LOC103830755, LOC103851113, LOC103848673,
LOC103839029, LOC103840181, LOC103851929, LOC103874737, LOC103873192, LOC103874318, LOC103871506, LOC103836348, LOC103847643, TRNAP-AGG, LOC103830039, LOC103841690, LOC103875126, LOC103862123, LOC103866679, LOC103849624, LOC103830859, LOC103832367, LOC103862321, LOC103858938, LOC103855154, LOC103827636, LOC103842401, LOC103834995, LOC103829500,
LOC103859214, LOC103828899, LOC103852180, LOC103844776, LOC103855991, LOC103864921, LOC103835872, LOC103854490, LOC103863645, TRNAC-GCA, LOC103844824, LOC103862377, LOC103873977, LOC103839090, LOC103854174, LOC103847293, LOC103859414, LOC103866855, LOC103851531, LOC103840104, LOC103856399, LOC103874200, LOC103831450, LOC103859190, LOC103830492,
LOC103841839, LOC103828279, LOC103834839, LOC103874336, LOC103864160, LOC103850117, LOC103828696, LOC103862419, LOC103848074, LOC103836872, LOC103874158, LOC103861651, LOC103850133, LOC103833056, LOC103871628, LOC103844414, LOC103873982, LOC103838338, LOC103868679, LOC103869281, LOC103837227, LOC103849034, LOC103854283, LOC103873415, LOC103832589,
LOC103851718, LOC103838691, LOC103861472, LOC103829272, LOC103836633, LOC103839903, LOC103860041, LOC103837672, LOC103859772, LOC103833881, LOC103828821, LOC103862874, LOC103837671, LOC103842961, LOC103869813, LOC103849088, LOC103839997, LOC103857730, LOC103827782, LOC103851432, LOC103847177, LOC103848909, LOC103828594, LOC103835904, LOC103844568,
LOC103863928, LOC103830769, LOC103849638, LOC103850729, LOC103862057, LOC103874541, LOC103865336, LOC103840934, LOC103849860, LOC103847809, LOC103859644, LOC103830907, LOC103855123, LOC103868974, LOC103864107, LOC103869647, LOC103870783, LOC103834271, LOC103874812, LOC103848179, LOC103864986, LOC103827739, LOC103862060, LOC103843499, LOC103869945,
LOC103873631, LOC103874286, LOC103842286, LOC103249154, LOC103868666, LOC103861200, LOC103870060, LOC103850960, LOC103843573, LOC103870185, LOC103855881, LOC103867989, LOC103827842, LOC103833414, LOC103833599, LOC103832316, LOC103832928, LOC103855894, LOC103869957, LOC103836439, LOC103868816, LOC103841114, LOC103872861, LOC103867100, LOC103830036,
LOC103844512, LOC103829916, LOC103874413, LOC103858634, LOC103842426, LOC103835410, LOC103827510, LOC103861530, LOC103855071, LOC103848267, LOC103861305, LOC103863708, LOC103853150, LOC103845117, LOC103871202, LOC103872587, LOC103847470, LOC103871871, LOC103864494, LOC103841503, LOC103844098, LOC103856377, LOC103843697, LOC103871126, LOC103873743,
LOC103835073, LOC103840511, LOC103866078, LOC103875274, LOC103847478, LOC103835781, LOC103836122, LOC103860327, LOC103848068, LOC103842166, LOC103852482, LOC103855679, LOC103839936, LOC103869340, LOC103839513, LOC103847737, LOC103851555, LOC103868386, LOC103866132, LOC103836526, LOC103866579, LOC103869853, LOC103831284, LOC103850593, LOC103841026,
LOC103850474, LOC103852995, LOC103836195, LOC103874685, LOC103834293, LOC103855647, LOC103842317, LOC103846455, LOC103837911, LOC103867094, LOC103856486, LOC103837607, LOC103829201, LOC103838489, LOC103851554, LOC103861057, LOC103828137, LOC103847171, LOC103847654, LOC103846572, LOC103872935, LOC103862370, LOC103839701, LOC103841476, LOC103848172,
LOC103831906, LOC103865203, LOC103828341, LOC103836873, LOC103843267, LOC103871511, LOC103873580, LOC103866370, LOC103841559, LOC103830705, LOC103838604, LOC103873105, LOC103847161, LOC103854130, LOC103854530, LOC103828468, LOC103864466, LOC103860465, LOC103847001, LOC103838836, LOC103863561, TRNAA-CGC, LOC103839482, LOC103839269, LOC103831241,
LOC103830882, LOC103863444, LOC103851188, LOC103846838, LOC103845748, LOC103866844, LOC103844367, LOC103870853, LOC103848738, LOC103854341, LOC103844112, LOC103869664, LOC103870125, LOC103858621, LOC103872830, LOC103833464, LOC103830509, LOC103851476, LOC103837747, LOC103827634, LOC103827642, LOC103835724, LOC103862267, LOC103845276, LOC103870724,
LOC103867030, LOC103833932, LOC103860396, LOC103834410, LOC103855458, LOC103873652, LOC103835561, LOC103856883, LOC103835281, LOC103847000, LOC103846048, LOC103845423, LOC103865805, LOC103831434, LOC103868570, LOC103861573, LOC103855866, LOC103836718, LOC103865794, LOC103862508, LOC103828008, LOC103831761, LOC103851843, LOC103849111, LOC103829120,
LOC103857646, LOC103868946, LOC103849898, TRNAY-GUA, LOC103860317, LOC103868656, LOC103861081, LOC103875401, LOC103833763, LOC103828669, LOC103854619, LOC103845839, LOC103840458, LOC103839229, LOC103853504, LOC103857236, LOC103830925, LOC103856502, LOC103827784, LOC103875098, LOC103837461, LOC103857917, LOC103864168, LOC103868028, LOC103836514,
LOC103839769, LOC103830979, LOC103868732, LOC103846969, LOC103862446, LOC103873638, LOC103855026, LOC103859907, LOC103835990, LOC103874253, LOC103859095, LOC103855274, LOC103829311, LOC103870574, LOC103854295, LOC103847462, LOC103869342, LOC103846832, LOC103837371, LOC103845197, LOC103832209, LOC103833351, LOC103843184, LOC103843967, LOC103838443,
LOC103860435, LOC103857525, LOC103851657, LOC103861819, LOC103874522, LOC103850603, LOC103835988, LOC103835922, LOC103842353, LOC103866250, LOC103860525, LOC103846799, LOC103831424, LOC103830024, LOC103851941, LOC103850898, LOC103828628, LOC103857969, LOC103847142, LOC103849295, LOC103860313, LOC103841048, LOC103864444, LOC103869964, LOC103862213,
LOC103861366, LOC103863255, LOC103833474, LOC103863788, LOC103870970, LOC103834354, LOC103867895, LOC103835035, LOC103862328, LOC103845932, LOC103873964, LOC103833116, LOC103871700, LOC103862395, LOC103872116, LOC103867215, LOC103833029, LOC103828889, LOC103859792, LOC103841232, LOC103851065, TRNAG-GCC, LOC103841131, LOC103870354, LOC103872105,
LOC103860893, LOC103834400, LOC103852156, LOC103859091, LOC103835820, LOC103855915, LOC103839812, LOC103860778, LOC103849909, LOC103849897, LOC103855897, LOC103874763, LOC103872462, LOC103832477, LOC103829584, LOC103857050, LOC103847289, LOC103832166, LOC103832639, LOC103870947, LOC103852389, LOC103862930, LOC103864291, LOC103873255, LOC103836575,
LOC103863520, LOC103843591, LOC103842742, LOC103843383, LOC103873395, LOC103848620, LOC103843502, LOC103869928, LOC103867602, LOC103850339, LOC103868202, LOC103870329, LOC103868066, LOC103835409, LOC103855594, LOC103872751, LOC103870525, LOC103854013, LOC103867346, LOC103861303, LOC103842749, LOC103843593, LOC103849881, LOC103874177, LOC103845113,
LOC103858253, TRNAM-CAU, LOC103870664, LOC103862431, LOC103858832, LOC103872051, LOC103854768, LOC103848976, LOC103863231, LOC103854743, LOC103868793, LOC103856593, LOC103872419, LOC103873948, LOC103830224, LOC103855006, LOC103834532, LOC103872626, LOC103873039, LOC103874351, LOC103846248, LOC103871913, LOC103844378, LOC103840434, LOC103875337,
LOC103868921, LOC103827564, LOC103868672, LOC103865542, LOC103872167, LOC103830982, LOC103850338, LOC103833594, LOC103833491, LOC103862498, LOC103846380, LOC103868452, LOC103873021, LOC103873821, LOC103829652, LOC103861896, LOC103861541, LOC103847890, LOC103873299, LOC103828432, LOC103871164, LOC103858561, LOC103846692, LOC103872750, LOC103853494
